NAD(+) biosynthesis in Defluviitoga tunisiensis

Class: Cofactor biosynthesis. Proteins placed by automatic annotation (unreviewed entries).

Sub-pathway: nicotinate D-ribonucleotide from nicotinate
Step 1 of 1: nicotinate phosphoribosyltransferase (EC 6.3.4.21). Genes: pcnB3 (DTL3_1308, A0A0C7NRW8)
  5-phospho-alpha-D-ribose 1-diphosphate + nicotinate + ATP + H2O = nicotinate beta-D-ribonucleotide + ADP + phosphate + diphosphate [RHEA:36163]

Sub-pathway: quinolinate from iminoaspartate
Step 1 of 1: quinolinate synthase (EC 2.5.1.72). Genes: nadA (DTL3_0490, A0A0C7NPK5)
  iminosuccinate + dihydroxyacetone phosphate = quinolinate + phosphate + 2 H2O + H(+) [RHEA:25888]

Sub-pathway: nicotinate D-ribonucleotide from quinolinate
Step 1 of 1: nicotinate-nucleotide diphosphorylase (carboxylating) (EC 2.4.2.19). Genes: nadC (DTL3_0489, A0A0C7NIS2)
  nicotinate beta-D-ribonucleotide + CO2 + diphosphate = quinolinate + 5-phospho-alpha-D-ribose 1-diphosphate + 2 H(+) [RHEA:12733]

Sub-pathway: deamido-NAD(+) from nicotinate D-ribonucleotide
Step 1 of 1: nicotinate-nucleotide adenylyltransferase (EC 2.7.7.18). Genes: nadD (DTL3_0532, A0A0C7NWW6)
  nicotinate beta-D-ribonucleotide + ATP + H(+) = deamido-NAD(+) + diphosphate [RHEA:22860]

Sub-pathway: NAD(+) from deamido-NAD(+) (L-Gln route)
Step 1 of 1: NAD(+) synthase (glutamine-hydrolyzing) (EC 6.3.5.1). Genes: nadE2 (DTL3_1221, A0A0C7NRM9)
  deamido-NAD(+) + L-glutamine + ATP + H2O = L-glutamate + AMP + diphosphate + NAD(+) + H(+) [RHEA:24384]
